A KEGG organism pathway
Organism: Dehalobacter sp. CF (Prokaryotes > Bacteria > Clostridia > Dehalobacter)
The steps and any description are KEGG's general ones. This genome's genes are matched to them by orthology.

Reaction sequence 1 (genes listed for only part of it)
1) Oxaloacetate + Acetyl-CoA <=> Citrate. Citrate + CoA <=> Acetyl-CoA + H2O + Oxaloacetate (R00351, EC 2.3.3.5). Catalysed by 2-methylcitrate synthase: DCF50_p2711, DCF50_p2808.
2) Citrate <=> Isocitrate. Reaction R01325 then R01900 or R01324. No gene is listed for this step.
3) Isocitrate => 2-Oxoglutarate. Isocitrate + NADP+ <=> Oxalosuccinate + NADPH + H+ (R01899, EC 1.1.1.42). Catalysed by isocitrate dehydrogenase: DCF50_p1096. Then: Oxalosuccinate <=> 2-Oxoglutarate + CO2 (R00268, EC 1.1.1.42). Catalysed by isocitrate dehydrogenase: DCF50_p1096. Alternatively: Isocitrate + NADP+ <=> 2-Oxoglutarate + CO2 + NADPH + H+ (R00267, EC 1.1.1.42). Catalysed by isocitrate dehydrogenase: DCF50_p1096.

Reaction sequence 2 (genes listed for only part of it)
1) Acetyl-CoA + Oxaloacetate <=> Citrate. Reaction R00351 (DCF50_p2711, DCF50_p2808), as in step 1 of reaction sequence 1.
2) Citrate <=> Isocitrate. Reaction R01325 then R01900 or R01324. No gene is listed for this step.
3) Isocitrate => 2-Oxoglutarate. Reaction R01899 (DCF50_p1096), as in step 3 of reaction sequence 1. Then: Reaction R00268 (DCF50_p1096), as in step 3 of reaction sequence 1. Alternatively: Reaction R00267 (DCF50_p1096), as in step 3 of reaction sequence 1.
4) 2-Oxoglutarate + Enzyme N6-(lipoyl)lysine => [Dihydrolipoyllysine-residue succinyltransferase] S-succinyldihydrolipoyllysine. Reaction R00621 then R03316 or R01700. No gene is listed for this step.
5) [Dihydrolipoyllysine-residue succinyltransferase] S-succinyldihydrolipoyllysine <=> Succinyl-CoA + Enzyme N6-(dihydrolipoyl)lysine. Reaction R02570. No gene is listed for this step.
6) Enzyme N6-(dihydrolipoyl)lysine <=> Enzyme N6-(lipoyl)lysine. Enzyme N6-(dihydrolipoyl)lysine + NAD+ <=> Enzyme N6-(lipoyl)lysine + NADH + H+ (R07618, EC 1.8.1.4). Catalysed by dihydrolipoyl dehydrogenase: DCF50_p216.
* Alternative to steps 4-5: 2-Oxoglutarate <=> Succinyl-CoA. 2 Reduced ferredoxin + Succinyl-CoA + CO2 + 2 H+ <=> 2 Oxidized ferredoxin + 2-Oxoglutarate + CoA (R01197, EC 1.2.7.11, 1.2.7.3). Catalysed by 2-oxoglutarate/2-oxoacid ferredoxin oxidoreductase subunit alpha: DCF50_p980; 2-oxoglutarate/2-oxoacid ferredoxin oxidoreductase subunit beta: DCF50_p979; 2-oxoglutarate ferredoxin oxidoreductase subunit delta: DCF50_p981; 2-oxoglutarate ferredoxin oxidoreductase subunit gamma: DCF50_p978.
7) Succinyl-CoA <=> Succinate. ATP + Succinate + CoA <=> ADP + Orthophosphate + Succinyl-CoA (R00405, EC 6.2.1.5). Catalysed by succinyl-CoA synthetase alpha subunit: sucD2 (DCF50_p395); succinyl-CoA synthetase beta subunit: sucC (DCF50_p393).
8) Succinate <=> Fumarate. Reaction R02164. No gene is listed for this step.
9) Fumarate <=> (S)-Malate. (S)-Malate <=> Fumarate + H2O (R01082, EC 4.2.1.2). Catalysed by fumarate hydratase subunit alpha: Fumarate hydratase class I (DCF50_p2652); fumarate hydratase subunit beta: Fumarate hydratase class I (DCF50_p2651).
10) (S)-Malate => Oxaloacetate. Reaction R00342 or R00361. No gene is listed for this step.

Further reactions
* Pyruvate <=> Acetyl-CoA. 2 Reduced ferredoxin + Acetyl-CoA + CO2 + 2 H+ <=> 2 Oxidized ferredoxin + Pyruvate + CoA (R01196, EC 1.2.7.1, 1.2.7.11). Catalysed by 2-oxoglutarate/2-oxoacid ferredoxin oxidoreductase subunit alpha: DCF50_p980; 2-oxoglutarate/2-oxoacid ferredoxin oxidoreductase subunit beta: DCF50_p979; pyruvate-ferredoxin/flavodoxin oxidoreductase: DCF50_p269, DCF50_p2740.
* Pyruvate => Oxaloacetate. ATP + Pyruvate + HCO3- <=> ADP + Orthophosphate + Oxaloacetate (R00344, EC 6.4.1.1). Catalysed by pyruvate carboxylase: DCF50_p2314.

This pathway is Citrate cycle (TCA cycle) - Dehalobacter sp. CF.
KEGG pathway dec00020
Class: Metabolism > Carbohydrate metabolism

Modules complete in this genome
* Citrate cycle, first carbon oxidation, oxaloacetate => 2-oxoglutarate (M00010)
* Pyruvate oxidation, pyruvate => acetyl-CoA (M00307)
